FGFBP1
Organism: Pan troglodytes

Receptors in cell-cell communication lists:
NRP1: listed by ConnectomeDB2025; inferred from the human pair; PMID 15695515